Thiamine diphosphate biosynthesis in Gleimia coleocanis DSM 15436

Class: Cofactor biosynthesis. Proteins placed by automatic annotation (unreviewed entries).

Sub-pathway: 4-amino-2-methyl-5-diphosphomethylpyrimidine from 5-amino-1-(5-phospho-D-ribosyl)imidazole
Step 2 of 3: hydroxymethylpyrimidine kinase (EC 2.7.1.49); phosphooxymethylpyrimidine kinase (EC 2.7.4.7). Genes: thiD (HMPREF0044_0016, C0VXX6)
  4-amino-5-hydroxymethyl-2-methylpyrimidine + ATP = 4-amino-2-methyl-5-(phosphooxymethyl)pyrimidine + ADP + H(+) [RHEA:23096]
  4-amino-2-methyl-5-(phosphooxymethyl)pyrimidine + ATP = 4-amino-2-methyl-5-(diphosphooxymethyl)pyrimidine + ADP [RHEA:19893]

Sub-pathway: thiamine diphosphate from thiamine phosphate
Step 1 of 1: thiamine-phosphate kinase (EC 2.7.4.16). Genes: thiL (HMPREF0044_0522, C0VZD2)
  thiamine phosphate + ATP = thiamine diphosphate + ADP [RHEA:15913]
